Organism: Pedococcus badiiscoriae. Proteins placed by automatic annotation (unreviewed entries).

Member: acyl phosphate:glycerol-3-phosphate acyltransferase (EC 2.3.1.275). Genes: plsY (BJ986_000288, A0A852WEG0)
  an acyl phosphate + sn-glycerol 3-phosphate = a 1-acyl-sn-glycero-3-phosphate + phosphate [RHEA:34075]
Other members. Genes: BJ986_002565 (A0A852WGG0), BJ986_003043 (A0A852WTH8)

Pathway: phospholipid metabolism (lipid metabolism) in Pedococcus badiiscoriae.
